Gluconeogenesis in Geomicrobium halophilum

Class: Carbohydrate biosynthesis. Proteins placed by automatic annotation (unreviewed entries).

Member: glucose-6-phosphate isomerase (EC 5.3.1.9). Genes: pgi (HNR44_002148, A0A841PZV3)
  alpha-D-glucose 6-phosphate = beta-D-fructose 6-phosphate [RHEA:11816]
Member: triose-phosphate isomerase (EC 5.3.1.1). Genes: tpiA (HNR44_002303, A0A841PNH4)
  D-glyceraldehyde 3-phosphate = dihydroxyacetone phosphate [RHEA:18585]
Member: phosphoenolpyruvate carboxykinase (ATP) (EC 4.1.1.49). Genes: pckA (HNR44_000010, A0A841PP64)
  oxaloacetate + ATP = phosphoenolpyruvate + ADP + CO2 [RHEA:18617]
Member: L-serine ammonia-lyase (EC 4.3.1.17). Genes: HNR44_001287 (A0A841Q104)
  L-serine = pyruvate + NH4(+) [RHEA:19169]
